Organism: Sinorhizobium meliloti 1021, genome GCF_000006965.1 (Alphaproteobacteria); 14 of 18 orthologous groups of one pathway present.

- Glk, Glucokinase (COG0837; EC 2.7.1.2): SM_RS00825 (WP_010968393.1, 339 aa)
  D-glucose + ATP = D-glucose 6-phosphate + ADP + H(+)
- Pgi, Glucose-6-phosphate isomerase (COG0166; EC 5.3.1.9): SM_RS02460 (WP_010968607.1, 541 aa)
  alpha-D-glucose 6-phosphate = beta-D-fructose 6-phosphate
- OxdD, Oxalate decarboxylase/archaeal phosphoglucose isomerase (COG2140; EC 5.3.1.9): SM_RS13060 (WP_010970025.1, 214 aa), SM_RS28315 (WP_010967703.1, 137 aa)
  alpha-D-glucose 6-phosphate = beta-D-fructose 6-phosphate
- PfkA, 6-phosphofructokinase, ATP- or PPi-dependent (COG0205; EC 2.7.1.11;EC 2.7.1.90): SM_RS11230 (WP_010969756.1, 404 aa)
  beta-D-fructose 6-phosphate + ATP = beta-D-fructose 1,6-bisphosphate + ADP + H(+); beta-D-fructose 6-phosphate + diphosphate = beta-D-fructose 1,6-bisphosphate + phosphate + H(+)
- RbsK, 6-phosphofructokinase, ribokinase family (COG0524; EC 2.7.1.11): SM_RS00885 (WP_010968402.1, 330 aa), SM_RS01815 (WP_003527786.1, 650 aa), SM_RS02130 (WP_010968559.1, 299 aa), SM_RS02455 (WP_010968606.1, 308 aa), SM_RS09255 (WP_010969479.1, 319 aa), SM_RS12325 (WP_010969920.1, 305 aa), SM_RS15110 (WP_003535707.1, 270 aa), SM_RS20700 (WP_015456656.1, 313 aa), SM_RS21800 (WP_010975796.1, 313 aa), SM_RS23365 (WP_010976107.1, 311 aa)
  beta-D-fructose 6-phosphate + ATP = beta-D-fructose 1,6-bisphosphate + ADP + H(+)
- Fba, Fructose bisphosphate aldolase, class II (COG0191; EC 4.1.2.13): SM_RS18075 (WP_010975101.1, 359 aa), SM_RS21360 (WP_010975713.1, 347 aa)
  beta-D-fructose 1,6-bisphosphate = D-glyceraldehyde 3-phosphate + dihydroxyacetone phosphate
- Fba1, Fructose bisphosphate aldolase, class I (COG3588; EC 4.1.2.13): SM_RS14175 (WP_003536006.1, 341 aa)
  beta-D-fructose 1,6-bisphosphate = D-glyceraldehyde 3-phosphate + dihydroxyacetone phosphate
- FbaB, Fructose bisphosphate aldolase, class IA (COG1830; EC 4.1.2.13): SM_RS19520 (WP_010975359.1, 280 aa)
  beta-D-fructose 1,6-bisphosphate = D-glyceraldehyde 3-phosphate + dihydroxyacetone phosphate
- TpiA, Triosephosphate isomerase (COG0149; EC 5.3.1.1): SM_RS07335 (WP_010969225.1, 256 aa), SM_RS11410 (WP_010969784.1, 255 aa)
  D-glyceraldehyde 3-phosphate = dihydroxyacetone phosphate
- GapA, Glyceraldehyde-3-phosphate dehydrogenase (COG0057; EC 1.2.1.12): SM_RS14155 (WP_003535991.1, 336 aa)
  D-glyceraldehyde 3-phosphate + phosphate + NAD(+) = (2R)-3-phospho-glyceroyl phosphate + NADH + H(+)
- Pgk, 3-phosphoglycerate kinase (COG0126; EC 2.7.2.3): SM_RS14165 (WP_010970179.1, 399 aa)
  (2R)-3-phosphoglycerate + ATP = (2R)-3-phospho-glyceroyl phosphate + ADP
- GpmA, Phosphoglycerate mutase, BPG-dependent (COG0588; EC 5.4.2.11): SM_RS00840 (WP_003531941.1, 211 aa)
  (2R)-2-phosphoglycerate = (2R)-3-phosphoglycerate
- Eno, Enolase (COG0148; EC 4.2.1.11): SM_RS07360 (WP_010969226.1, 424 aa)
  (2R)-2-phosphoglycerate = phosphoenolpyruvate + H2O
- PykF, Pyruvate kinase (COG0469; EC 2.7.1.40): SM_RS14280 (WP_003531041.1, 479 aa)
  pyruvate + ATP = phosphoenolpyruvate + ADP + H(+)
Not found in this genome: Hxk (COG5026), Pfk2 (COG4809), GpmI (COG0696), ApgM (COG3635)

Pathway or system: Glycolysis.
